Tetrahydrofolate biosynthesis in Toxoplasma gondii ME49

Class: Cofactor biosynthesis. Proteins placed by automatic annotation (unreviewed entries).

Sub-pathway: 4-aminobenzoate from chorismate
Step 1 of 2: aminodeoxychorismate synthase (EC 2.6.1.85). Genes: TGME49_202920 (S8F631)
  chorismate + L-glutamine = 4-amino-4-deoxychorismate + L-glutamate [RHEA:11672]

Sub-pathway: 7,8-dihydrofolate from 2-amino-4-hydroxy-6-hydroxymethyl-7,8-dihydropteridine diphosphate and 4-aminobenzoate
Step 1 of 2: dihydropteroate synthase (EC 2.5.1.15); 2-amino-4-hydroxy-6-hydroxymethyldihydropteridine diphosphokinase (EC 2.7.6.3). Genes: TGME49_259550 (A0A125YMN5)
  (7,8-dihydropterin-6-yl)methyl diphosphate + 4-aminobenzoate = 7,8-dihydropteroate + diphosphate [RHEA:19949]
  6-hydroxymethyl-7,8-dihydropterin + ATP = (7,8-dihydropterin-6-yl)methyl diphosphate + AMP + H(+) [RHEA:11412]

Sub-pathway: 5,6,7,8-tetrahydrofolate from 7,8-dihydrofolate
Step 1 of 1: dihydrofolate reductase (EC 1.5.1.3); thymidylate synthase (EC 2.1.1.45). Genes: TGME49_249180 (A0A125YXY3)
  (6S)-5,6,7,8-tetrahydrofolate + NADP(+) = 7,8-dihydrofolate + NADPH + H(+) [RHEA:15009]
  dUMP + (6R)-5,10-methylene-5,6,7,8-tetrahydrofolate = 7,8-dihydrofolate + dTMP [RHEA:12104]
